Coenzyme metabolism > phylloquinone biosynthesis > 1,4-dihydroxy-2-naphthoyl-CoA thioesterase (MenH/DHNAT)
Citrus clementina, MapMan bin assignment (PLAZA 5.0)

Identifier: 7.14.6
Parent bin: Coenzyme metabolism > phylloquinone biosynthesis

Genes assigned to this bin (2):
- LOC18032553 (1,4-dihydroxy-2-naphthoyl-CoA thioesterase 1)
- LOC18031571 (1,4-dihydroxy-2-naphthoyl-CoA thioesterase 1)
